Valine, leucine and isoleucine biosynthesis in unclassified Butyricimonas (metagenomic species pangenome msp_0191)
Subsystem of Gut microbiome atlas model msp_0191, a genome-scale metabolic model of unclassified Butyricimonas (metagenomic species pangenome msp_0191). It holds 6 reactions.
The model file names no subsystems; reactions are grouped by the subsystem or pathway that their identifiers have in BiGG, VMH, KEGG or MetaCyc, so a group may be only a fragment of its pathway.

reaction | equation | compartment | EC | gene rule | PMID
rxn02749: (R)-2-Methylmalate hydro-lyase | D-Citramalate <-> H2O + Citraconate | cytosol | 4.2.1.35 | - | -
rxn02751 | H2O + Citraconate <-> D-erythro-3-Methylmalate | cytosol | - | - | -
rxn02789: 2-Isopropylmalate hydro-lyase | 2-Isopropylmalate <-> H2O + 2-Isopropylmaleate | cytosol | 4.2.1.33 | - | -
rxn02811: 3-Isopropylmalate hydro-lyase | 3-Isopropylmalate <-> H2O + 2-Isopropylmaleate | cytosol | 4.2.1.33 | - | -
rxn03437: (R)-2,3-Dihydroxy-3-methylpentanoate hydro-lyase | 2,3-Dihydroxy-3-methylvalerate -> H2O + 3MOP | cytosol | 4.2.1.9 | - | -
rxn08043: 2-aceto-2-hydroxybutanoate synthase | Pyruvate + H+ + 2-Oxobutyrate -> CO2 + 2-Aceto-2-hydroxybutanoate | cytosol | 4.1.3.18 | - | -